Organism: Sandarakinorhabdus fusca. Proteins placed by automatic annotation (unreviewed entries).

Sub-pathway: iminoaspartate from L-aspartate (oxidase route)
Step 1 of 1: L-aspartate oxidase (EC 1.4.3.16). Genes: nadB (F3168_09725, A0A7C9KIS9)
  L-aspartate + O2 = iminosuccinate + H2O2 [RHEA:25876]

Sub-pathway: quinolinate from L-kynurenine
Step 2 of 3: kynureninase (EC 3.7.1.3). Genes: kynU (F3168_10345, A0A7C9KIY3)
  L-kynurenine + H2O = anthranilate + L-alanine + H(+) [RHEA:16813]
  3-hydroxy-L-kynurenine + H2O = 3-hydroxyanthranilate + L-alanine + H(+) [RHEA:25143]

Sub-pathway: quinolinate from iminoaspartate
Step 1 of 1: quinolinate synthase (EC 2.5.1.72). Genes: nadA (F3168_09215, A0A7C9KI66)
  iminosuccinate + dihydroxyacetone phosphate = quinolinate + phosphate + 2 H2O + H(+) [RHEA:25888]

Sub-pathway: nicotinate D-ribonucleotide from quinolinate
Step 1 of 1: nicotinate-nucleotide diphosphorylase (carboxylating) (EC 2.4.2.19). Genes: nadC (F3168_09195, A0A7C9GQ83)
  nicotinate beta-D-ribonucleotide + CO2 + diphosphate = quinolinate + 5-phospho-alpha-D-ribose 1-diphosphate + 2 H(+) [RHEA:12733]

Sub-pathway: deamido-NAD(+) from nicotinate D-ribonucleotide
Step 1 of 1: nicotinate-nucleotide adenylyltransferase (EC 2.7.7.18). Genes: nadD (F3168_11530, A0A7C9KZD7)
  nicotinate beta-D-ribonucleotide + ATP + H(+) = deamido-NAD(+) + diphosphate [RHEA:22860]

Sub-pathway: NAD(+) from deamido-NAD(+) (L-Gln route)
Step 1 of 1: NAD(+) synthase (glutamine-hydrolyzing) (EC 6.3.5.1). Genes: nadE (F3168_05170, A0A7C9GPE9)
  deamido-NAD(+) + L-glutamine + ATP + H2O = L-glutamate + AMP + diphosphate + NAD(+) + H(+) [RHEA:24384]

Pathway: NAD(+) biosynthesis (cofactor biosynthesis) in Sandarakinorhabdus fusca.
